phaeogem Undaria pinnatifida: palmitoyl ethanolamide biosynthesis
Organism: Undaria pinnatifida
5 reactions and 36 genes.

- an N-palmitoyl-phosphatidylethanolamine + H2O -> palmitoyl ethanolamide + a phosphatidate + H+ in the cytosol. RXN-20516, encoded by UNPIN0005CG0570.
- palmitoyl-CoA + sn-glycerol 3-phosphate -> 1-palmitoyl-sn-glycerol 3-phosphate + CoA in the cytosol. 3-glycerophosphate acyltransferase, encoded by (UNPIN0134CG0050) or (UNPIN0138CG0020) or (UNPIN0054CG0240) or (UNPIN0194CG0190) or (UNPIN0313CG0220 and UNPIN2380CG0010 and UNPIN0013CG0540) or (UNPIN3520CG0020 and UNPIN3817CG0010 and UNPIN3737CG0010 and UNPIN3520CG0010).
- an acyl-CoA + 1-palmitoyl-sn-glycerol 3-phosphate -> a 1-palmitoyl-2-acyl-sn-glycerol 3-phosphate + CoA in the cytosol. 1-acylglycerol-3-phosphate O-acyltransferase, encoded by (UNPIN1411CG0040 and UNPIN0107CG0330) or (UNPIN0073CG0410) or (UNPIN0171CG0100) or (UNPIN0049CG0150) or (UNPIN1855CG0010 and UNPIN0227CG0050) or (UNPIN0111CG0150) or (UNPIN0001CG1360) or (UNPIN0073CG0080) or (UNPIN0803CG0070 and UNPIN1215CG0010) or (UNPIN0081CG0220).
- a 1-palmitoyl-2-acyl-sn-glycerol 3-phosphate + H2O -> a 1-palmitoyl-2-acyl-sn-glycerol + phosphate in the cytosol. RXN-20566, encoded by (UNPIN0187CG0090) or (UNPIN0098CG0170) or (UNPIN0820CG0060) or (UNPIN2284CG0010 and UNPIN0522CG0030) or (UNPIN0001CG0550) or (UNPIN0156CG0150).
- CDP-choline + a 1-palmitoyl-2-acyl-sn-glycerol -> a 1-palmitoyl-2-acyl-sn-glycero-3-phosphocholine + CMP + H+ in the cytosol. diacylglycerol cholinephosphotransferase, encoded by (UNPIN0847CG0010) or (UNPIN0057CG0250) or (UNPIN0089CG0140) or (UNPIN0373CG0160) or (UNPIN0057CG0250 and UNPIN0847CG0010).